Pyridoxine 5'-phosphate biosynthesis in Gloeocapsopsis dulcis AAB1 = 1H9

Class: Cofactor biosynthesis. Proteins placed by automatic annotation (unreviewed entries).

Sub-pathway: pyridoxine 5'-phosphate from D-erythrose 4-phosphate
Step 4 of 5: 4-hydroxythreonine-4-phosphate dehydrogenase (EC 1.1.1.262). Genes: pdxA (BWI75_00290, A0A6N8FRK5)
  4-(phosphooxy)-L-threonine + NAD(+) = 3-amino-2-oxopropyl phosphate + CO2 + NADH [RHEA:32275]
Step 5 of 5: pyridoxine 5'-phosphate synthase (EC 2.6.99.2). Genes: pdxJ (BWI75_13935, A0A6N8FW95)
  3-amino-2-oxopropyl phosphate + 1-deoxy-D-xylulose 5-phosphate = pyridoxine 5'-phosphate + phosphate + 2 H2O + H(+) [RHEA:15265]
